Propanoate metabolism in Brachypodium distachyon
Subsystem of Path2Models BMID000000141856, a genome-scale metabolic model of Brachypodium distachyon. It holds 16 reactions and 18 genes.
The model assigns no subsystems; reactions are grouped by the KEGG pathway of their KEGG reaction, so a group may be only a fragment of its pathway. Arrows are two-way because the pipeline did not curate directions.

reaction | equation | compartment | EC | gene rule | PMID
Acetyl-CoA:acetyl-CoA C-acetyltransferase | CoA + acetoacetyl-CoA(4-) <=> 2 acetyl-CoA(4-) | intracellular | 2.3.1.16, 2.3.1.9 | LOC100822502 or LOC100836749 | -
malonyl-CoA carboxy-lyase (acetyl-CoA-forming) | H(+) + malonyl-CoA(5-) <=> CO(2) + acetyl-CoA(4-) | intracellular | 4.1.1.9 | LOC100840346 | -
3-Oxopropanoate:NAD+ oxidoreductase (decarboxylating, CoA-acetylating) | CoA + 3-oxopropanoate + NAD(+) <=> NADH(2-) + CO(2) + acetyl-CoA(4-) | intracellular | 1.2.1.-, 1.2.1.18, 1.2.1.27 | LOC100822363 | -
3-Oxopropanoate:NADP+ oxidoreductase (decarboxylating, CoA-acetylating) | CO(2) + acetyl-CoA(4-) + NADPH <=> CoA + 3-oxopropanoate + NADP(+) | intracellular | 1.2.1.-, 1.2.1.18 | LOC100822363 | -
3-oxopropanoate:NADP+ oxidoreductase (CoA-malonylating) | H(+) + malonyl-CoA(5-) + NADPH <=> CoA + 3-oxopropanoate + NADP(+) | intracellular | 1.2.1.-, 1.2.1.18, 1.2.1.75 | LOC100822363 | -
Acetyl-CoA:carbon-dioxide ligase (ADP-forming) | H(+) + malonyl-CoA(5-) + ADP + phosphate <=> acetyl-CoA(4-) + ATP + bicarbonate | intracellular | 6.4.1.2 | LOC100834926 or LOC100846375 | -
(S)-Methylmalonate semialdehyde:NAD+ oxidoreductase (CoA-propanoylating) | CoA + NAD(+) + (S)-methylmalonate semialdehyde <=> NADH(2-) + CO(2) + propionyl-CoA(4-) | intracellular | 1.2.1.27 | LOC100822363 | -
3-Oxopropanoate:NAD+ oxidoreductase (decarboxylating, CoA-acetylating) | H(+) + NADH(2-) + (R)-methylmalonyl-CoA(5-) <=> CoA + NAD(+) + (S)-methylmalonate semialdehyde | intracellular | 1.2.1.18 | LOC100822363 | -
2-Hydroxybutyrate:NAD+ oxidoreductase | H(+) + NADH(2-) + 2-oxobutanoate <=> 2-hydroxybutyrate + NAD(+) | intracellular | 1.1.1.27 | LOC100846734 | -
Propionyladenylate:CoA propionyltransferase | H(+) + AMP + propionyl-CoA(4-) <=> CoA + propanoyl-AMP(1-) | intracellular | 6.2.1.1, 6.2.1.17 | LOC100827025 or LOC100839844 | -
ATP:propanoate adenylyltransferase | H(+) + ATP + propionate <=> diphosphate(3-) + propanoyl-AMP(1-) | intracellular | 2.8.3.1, 6.2.1.1, 6.2.1.17 | LOC100827025 or LOC100839844 | -
Propanoyl-CoA:(acceptor) 2,3-oxidoreductase | Electron-transferring flavoprotein + propionyl-CoA(4-) <=> a reduced electron-transfer flavoprotein + acryloyl-CoA(4-) | intracellular | 1.3.8.7, 1.3.99.3 | LOC100836704 | -
3-Hydroxypropionyl-CoA hydro-lyase | H2O + acryloyl-CoA(4-) <=> 3-hydroxypropanoyl-CoA(4-) | intracellular | 4.2.1.116, 4.2.1.17 | LOC100826280 or LOC100827794 or LOC100842445 | -
R03158 | H(+) + CoA + 3-hydroxypropanoate <=> 3-hydroxypropanoyl-CoA(4-) + H2O | intracellular | 3.1.2.4 | LOC100825286 or LOC100839535 or LOC100845202 | -
Succinate:CoA ligase (ADP-forming) | ADP + phosphate + succinyl-CoA(5-) <=> CoA + succinate(2-) + ATP | intracellular | 6.2.1.4, 6.2.1.5 | LOC100835038 or LOC100843332 | -
Succinate:CoA ligase (GDP-forming) | H(+) + CoA + succinate(2-) + GTP <=> GDP(2-) + phosphate + succinyl-CoA(5-) | intracellular | 6.2.1.4 | LOC100835038 or LOC100843332 | -